Phosphotransferase system (PTS) - Rathayibacter iranicus
KEGG pathway ria02060
Organism: Rathayibacter iranicus (Prokaryotes > Bacteria > Actinomycetota > Rathayibacter)
The steps and any description are KEGG's general ones. This genome's genes are matched to them by orthology.
Class: Environmental Information Processing > Membrane transport

Interactions and regulation (reference wiring, genes placed by orthology):
- ptsP activates C7V51_09315 [ptsH] by phosphorylation.
- C7V51_09315 [ptsH] activates C7V51_09320 [celA], C7V51_09300 [cmtB] and the complex of C7V51_07990 [ulaC] + C7V51_07985 [ulaB] by phosphorylation.
- C7V51_09300 [cmtB] is linked to D-Mannitol 1-phosphate (relation type not given).
- The complex of C7V51_07990 [ulaC] + C7V51_07985 [ulaB] is linked to L-Ascorbate 6-phosphate (relation type not given).
- C7V51_09320 [celA] is linked to N,N'-Diacetylchitobiose 6'-phosphate/6-Phospho-beta-D-glucosyl-(1,4)-D-glucose (relation type not given).
- C7V51_09315 [ptsH] activates C7V51_08090 [fruA]/C7V51_08085 [fruB] by phosphorylation.
- C7V51_08080 [fruK] is linked to beta-D-Fructose 1,6-bisphosphate (relation type not given).
- Mannitol is linked to C7V51_09300 [cmtB] (relation type not given).
- Ascorbate is linked to the complex of C7V51_07990 [ulaC] + C7V51_07985 [ulaB] (relation type not given).
- Cellobiose/Chitobiose is linked to C7V51_09320 [celA] (relation type not given).

Genes:
- ptsP (C7V51_09310): phosphoenolpyruvate--protein phosphotransferase [K08483; EC 2.7.3.9]
- C7V51_09315: HPr family phosphocarrier protein [K02784]
- C7V51_09300: PTS mannitol transporter subunit IIA [K02798; EC 2.7.1.197]
- C7V51_09320: PTS sugar transporter [K02760; EC 2.7.1.196, 2.7.1.205]
- C7V51_07990: PTS ascorbate transporter subunit IIA [K02821; EC 2.7.1.194]
- C7V51_07985: PTS ascorbate transporter subunit IIB [K02822; EC 2.7.1.194]
- C7V51_08090: PTS system fructose-like transporter subunit IIB [K02770; EC 2.7.1.202]
- C7V51_08085: PTS fructose transporter subunit IIA [K02768; EC 2.7.1.202]
- C7V51_08080: 1-phosphofructokinase family hexose kinase [K00882; EC 2.7.1.56]
